Xam_BiGG_minimal_media (davidoctaviobotero/Xpm_metabolic_model): genome-scale metabolic model of Xanthomonas phaseoli pv. manihotis str. CIO151
File Xam_BiGG_minimal_media.json in the GitHub repository davidoctaviobotero/Xpm_metabolic_model.

The model has 1555 reactions, 1539 metabolites and 889 genes. Metabolites by compartment: cytosol 1422, extracellular space 94, unstated 21, periplasm 2.
The model file names no subsystems; reactions are grouped by the subsystem or pathway that their identifiers have in BiGG, VMH, KEGG or MetaCyc, so a group may be only a fragment of its pathway.

Subsystems (reactions, genes):
- Reactions with no subsystem: 698, 428
- Cofactor and Prosthetic Group Biosynthesis: 80, 85
- Glycerophospholipid metabolism: 63, 17
- Transport: 51, 42
- Nucleotide Salvage Pathway: 49, 32
- Alternate Carbon Metabolism: 42, 61
- Cell Envelope Biosynthesis: 39, 40
- Transport, extracellular: 25, 14
- Arginine and proline metabolism: 23, 33
- Lipopolysaccharide Biosynthesis / Recycling: 22, 9
- Glycolysis / Gluconeogenesis: 21, 23
- Oxidative Phosphorylation: 21, 28
- Purine and Pyrimidine Biosynthesis: 18, 22
- Membrane Lipid Metabolism: 16, 11
- Histidine metabolism: 16, 23
- Pentose phosphate pathway: 15, 14
- Tyrosine, Tryptophan, and Phenylalanine Metabolism: 14, 22
- Fatty acid biosynthesis: 13, 18
- Valine, leucine, and isoleucine metabolism: 12, 14
- Purine metabolism: 12, 16
- Transport, Inner Membrane: 10, 12
- Folate Metabolism: 10, 8
- Threonine and Lysine Metabolism: 10, 11
- Citric Acid Cycle: 9, 14
- Cysteine Metabolism: 9, 18
- Valine, leucine and isoleucine degradation: 9, 12
- Tryptophan metabolism: 8, 6
- Glycine, serine and threonine metabolism: 7, 10
- Fatty Acid Metabolism: 6, 7
- Valine, leucine and isoleucine biosynthesis: 6, 5
- One carbon pool by folate: 6, 6
- Methionine Metabolism: 5, 7
- Tyrosine metabolism: 5, 8
- Aromatic Compounds Degradation, B Ketoadipate pathway: 5, 11
- Fatty acid oxidation: 5, 4
- Fatty Acid Degradation: 5, 4
- Glycine and Serine Metabolism: 5, 6
- Phenylalanine, tyrosine and tryptophan biosynthesis: 5, 8
- Biosynthesis of steroids: 5, 6
- Peptidoglycan Metabolism: 5, 4
- Pyruvate metabolism: 4, 9
- Alanine and Aspartate Metabolism: 4, 8
- Nicotinate and nicotinamide metabolism: 4, 4
- Nitrogen metabolism: 4, 7
- Porphyrin and chlorophyll metabolism: 4, 5
- Pyrimidine metabolism: 4, 10
- Transport, Mitochondrial: 4, 2
- Inositol phosphate metabolism: 4, 5
- Pantothenate and CoA biosynthesis: 3, 6
- Nucleotide Metabolism: 3, 4
- Polyamine metabolism: 3, 3
- Lysine metabolism: 3, 2
- Butanoate metabolism: 3, 7
- Inorganic Ion Transport and Metabolism: 3, 1
- Glyoxylate and dicarboxylate metabolism: 3, 7
- Terpenoid backbone biosynthesis: 3, 5
- Central Metabolism: 3, 3
- Glyoxylate Metabolism: 3, 2
- Anaplerotic Reactions: 3, 3
- Pentose and glucuronate interconversions: 3, 2
- Propanoate metabolism: 2, 3
- Drug metabolism - other enzymes: 2, 5
- Sulfur metabolism: 2, 5
- Fructose and mannose metabolism: 2, 2
- Other Amino Acid Metabolism: 2, 8
- Urea cycle/amino group metabolism: 2, 2
- Riboflavin metabolism: 2, 1
- Biotin metabolism: 2, 3
- Valine, leucine and isoleucine degradation;Valine, leucine and isoleucine biosynthesis: 2, 1
- ROS Detoxification: 2, 8
- Transport, Outer Membrane Porin: 2, 2
- Fatty acid activation: 2, 2
- Glycerolipid metabolism: 2, 5
- NAD Metabolism: 2, 1
- Glycolysis / Gluconeogenesis;Alanine and aspartate metabolism: 2, 3
- Phenylalanine metabolism: 2, 2
- Nucleotides: 2, 3
- Folate biosynthesis: 1, 1
- Urea cycle and metabolism of amino groups: 1, 4
- PHB byosynthesis: 1, 2
- Lipids: 1, 1
- Pyruvate Met: 1, 1
- Cofactor biosynthesis: Riboflavin biosynthesis: 1, 1
- IMP Biosynthesis: 1, 2
- TCA cycle: 1, 2
- Methionine metabolism;Urea cycle and metabolism of amino groups: 1, 1
- beta-Alanine metabolism: 1, 2
- Cofactor and Prosthetic Group Biosynthesis, Pantothenate and CoA Biosynthesis: 1, 1
- ARG transport: 1, 2
- Alanine and aspartate metabolism;Glycine, serine and threonine metabolism: 1, 2
- Biomass and maintenance functions: 1, 0
- Alternate Carbon and Nitrogen source, Amines and Polyamines Metabolism: 1, 1
- C5-Branched dibasic acid metabolism: 1, 1
- Energy Metabolism: 1, 2
- Lysine biosynthesis: 1, 2
- Secondary transporters: 1, 1
- Pyrimidine catabolism: 1, 4
- Phylloquinone biosynthesis: 1, 1
- Methane metabolism: 1, 2
- Cholesterol metabolism: 1, 2
- N-Glycan biosynthesis: 1, 1
- Proline Metabolism: 1, 0
- Glutamate metabolism;Nitrogen metabolism: 1, 1
- Glutamate metabolism: 1, 1
- Carbon fixation: 1, 1
- Glutamate metabolism;Glutathione metabolism: 1, 1
- Glutamate metabolism;Nitrogen metabolism;Arginine and proline metabolism: 1, 1
- Peptidoglycan biosynthesis: 1, 1
- Teichoic acid biosynthesis: 1, 2
- Glycine, serine and threonine metabolism;Lysine biosynthesis: 1, 2
- Glycine, serine, alanine, and threonine metabolism: 1, 2
- Citrate cycle (TCA cycle): 1, 1
- Starch and sucrose metabolism: 1, 5
- Methionine and cysteine metabolism: 1, 1
- Carbon fixation;Pyruvate metabolism: 1, 1
- Inositol Metabolism: 1, 1
- Transport, chloroplast: 1, 1
- Oxidoreduction of electron transfer metabolites: 1, 14
- Carotenoid biosynthesis: 1, 1
- Cofactor biosynthesis: Vitamin B12: 1, 1
- Gluconeogenesis: 1, 2
- Homogentisate Pathway: 1, 1
- CoA Biosynthesis: 1, 1
- Purine metabolism (De novo): 1, 1
- Quinone Biosynthesis: 1, 2
- Redox Metabolism: 1, 4
- Amino acid metabolism: Proline and Arginine metabolism: 1, 2
- Amino acids and related molecules: 1, 1
- Amino Acid Metabolism: 1, 1
- VITAMIN A METABOLISM: 1, 5
- Amino sugar and nucleotide sugar metabolism: 1, 1
- Ubiquinone and other terpenoid-quinone biosynthesis: 1, 1
- Lipopolysaccharide biosynthesis: 1, 1
- superpathway of chorismate metabolism: 1, 0
- Glycosphingolipid biosynthesis - ganglio series: 1, 5
- Sterol Metabolism: 1, 1
- PEP-dependent transporter: 1, 2
- Selenoamino acid metabolism: 1, 2
- Cysteine and methionine metabolism: 1, 1
- Alanine, aspartate and glutamate metabolism: 1, 1
- TCA cycle;CO2 fixation: 1, 2
- Galactose metabolism: 1, 2
- Cofactor and Prosthetic Group Metabolism: 1, 2
- UREA CYCLE: 1, 1
- Ubiquinone Biosynthesis: 1, 1

Biomass reaction Biomass: 0.0761465 L-Cysteine + 35.5403 H2O + 0.00309647 Menaquinone 8 + 0.00309647 Co2+ + 0.00309647 Fe2+ + 0.219088 L-Glutamate + 0.120677 L-Tyrosine + 0.246697 L-Arginine + 0.0908319 UTP C9H11N2O15P3 + 0.00309647 Thiamine diphosphate + 0.241799 L-Isoleucine + 0.0841036 CTP C9H12N3O14P3 + 0.00309647 Pyridoxal 5'-phosphate + 0.00309647 Manganese + 0.00309647 Magnesium + 0.0472019 L-Tryptophan + 0.00309647 Riboflavin C17H20N4O6 + 0.00309647 Spermidine + 0.010648 Phosphatidylglycerol (dioctadecanoyl, n-C18:0) + 40.1102 ATP C10H12N5O13P3 + 0.00309647 Siroheme C42H36FeN4O16 + 0.0160207 DATP C10H12N5O12P3 + RNA c + 0.184355 L-Proline + 0.179456 L-Serine + 0.200831 L-Asparagine + 0.00309647 Sulfate + protein + 0.010648 MNXM6175 + 0.00309647 Coenzyme A + 0.00309647 5,6,7,8-Tetrahydrofolate + 0.00309647 Nicotinamide adenine dinucleotide + 0.00309647 Iron (Fe3+) + 0.211073 L-Threonine + 0.352233 L-Valine + 0.50987 Glycine + 0.00309647 Ubiquinone-8 + 0.375389 L-Leucine + 0.285438 L-Lysine + 0.0250106 MNXM7630 + 0.154519 L-Phenylalanine + 0.00309647 Adenosylcobalamin + 0.0250106 Di trans poly cis Undecaprenyl diphosphate C55H89O7P2 + 0.427934 L-Alanine + 0.00309647 10-Formyltetrahydrofolate + 0.010648 MNXM7294 + 0.00309647 Calcium + 0.010648 Phosphatidylethanolamine (dioctadecanoyl, n-C18:0) + 0.010648 MNXM5124 + 0.00309647 5-Methyltetrahydrofolate + 0.127801 L-Methionine + 0.00309647 Chloride + DNA + 0.00309647 S-Adenosyl-L-methionine + 0.0160207 DTTP C10H13N2O14P3 + 0.010648 MNXM7305 + 0.219088 L-Glutamine + 0.010648 MNXM5129 + 0.010648 MNXM6440 + 0.00309647 Nicotinamide adenine dinucleotide phosphate + 0.010648 MNXM6297 + 0.00309647 2-Demethylmenaquinone 8 + 0.00309647 Copper + 0.0792636 L-Histidine + 0.00309647 MNXM57 + 0.00309647 ACP + 0.0160207 DGTP C10H12N5O13P3 + 0.00309647 Protoheme C34H30FeN4O4 + 0.0160207 DCTP C9H12N3O13P3 + 0.200831 L-Aspartate + 0.135407 GTP C10H12N5O14P3 + 0.0250106 Core oligosaccharide lipid A + 0.00309647 Putrescine + 0.00309647 Potassium + 0.00309647 Zinc + 0.00309647 Flavin adenine dinucleotide oxidized => BIOMASS + 40.0562 H+ + 0.0250106 MNXM5258 + 0.484601 Diphosphate + 0.00309647 Apoprotein + 40 ADP C10H12N5O10P2 + 0.00309647 5,6-Dimethylbenzimidazole + 0.00309647 Cobinamide + 39.9969 Phosphate